Lysine biosynthesis in Meiothermus ruber DSM 1279

Genome GCF_000024425.1 (Deinococcota); 7 of 12 orthologous groups present.

- MetL1, Aspartate kinase (COG0527; EC 2.7.2.4): MRUB_RS04945 (WP_013013260.1, 408 aa)
  L-aspartate + ATP = 4-phospho-L-aspartate + ADP
- Asd, Aspartate-semialdehyde dehydrogenase (COG0136; EC 1.2.1.11): MRUB_RS08320 (WP_013013904.1, 332 aa)
  L-aspartate 4-semialdehyde + phosphate + NADP(+) = 4-phospho-L-aspartate + NADPH + H(+)
- DapA, 4-hydroxy-tetrahydrodipicolinate synthase (COG0329; EC 4.3.3.7): MRUB_RS06770 (WP_013013616.1, 313 aa), MRUB_RS11725 (WP_013014576.1, 286 aa)
  L-aspartate 4-semialdehyde + pyruvate = (2S,4S)-4-hydroxy-2,3,4,5-tetrahydrodipicolinate + H2O + H(+)
- AbgB, N-acetyldiaminopimelate deacetylase (COG1473; EC 3.5.1.47): MRUB_RS08080 (WP_013013855.1, 389 aa)
  N-acetyl-(2S,6S)-2,6-diaminopimelate + H2O = (2S,6S)-2,6-diaminopimelate + acetate
- LysA, Diaminopimelate decarboxylase (COG0019; EC 4.1.1.20): MRUB_RS04045 (WP_013013082.1, 393 aa)
  meso-2,6-diaminopimelate + H(+) = L-lysine + CO2
- ARO8, 2-aminoadipate aminotransferase (COG1167; EC 2.6.1.39): MRUB_RS03930 (WP_013013060.1, 484 aa), MRUB_RS04400 (WP_013013155.1, 405 aa), MRUB_RS05310 (WP_013013332.1, 389 aa)
  L-2-aminoadipate + 2-oxoglutarate = 2-oxoadipate + L-glutamate
- LysX, LysW-2-aminoadipate ligase (COG0189; EC 6.3.2.43): MRUB_RS13680 (WP_013014970.1, 281 aa)
  [amino-group carrier protein]-C-terminal-L-glutamate + L-2-aminoadipate + ATP = [amino-group carrier protein]-C-terminal-N-(1,4-dicarboxybutan-1-yl)-L-glutamine + ADP + phosphate + H(+)
Not found in this genome: DapB (COG0289), DapD (COG2171), DapF (COG0253), Lys2b (COG3320), Saccharopine reductase (COG1748)
